Organism: Afipia massiliensis. Proteins placed by automatic annotation (unreviewed entries).

Sub-pathway: 1-deoxy-D-xylulose 5-phosphate from D-glyceraldehyde 3-phosphate and pyruvate
Step 1 of 1: 1-deoxy-D-xylulose-5-phosphate synthase (EC 2.2.1.7). Genes: dxs (YH63_002115, A0A4U6BJE6), dxs (YH63_021350, A0A4V6BFL5)
  D-glyceraldehyde 3-phosphate + pyruvate + H(+) = 1-deoxy-D-xylulose 5-phosphate + CO2 [RHEA:12605]

Pathway: 1-deoxy-D-xylulose 5-phosphate biosynthesis (metabolic intermediate biosynthesis) in Afipia massiliensis.
